Organism: Cryobacterium melibiosiphilum. Proteins placed by automatic annotation (unreviewed entries).

Member: molybdopterin molybdotransferase (EC 2.10.1.1). Genes: D6T64_03045 (A0A3A5MUJ9)
  adenylyl-molybdopterin + molybdate = Mo-molybdopterin + AMP + H(+) [RHEA:35047]
Member: GTP 3',8-cyclase (EC 4.1.99.22). Genes: moaA (D6T64_11340, A0A3A5MMV8)
  GTP + AH2 + S-adenosyl-L-methionine = (8S)-3',8-cyclo-7,8-dihydroguanosine 5'-triphosphate + 5'-deoxyadenosine + L-methionine + A + H(+) [RHEA:49576]
Member: cyclic pyranopterin monophosphate synthase (EC 4.6.1.17). Genes: moaC (D6T64_03050, A0A3A5MSN1)
  (8S)-3',8-cyclo-7,8-dihydroguanosine 5'-triphosphate = cyclic pyranopterin phosphate + diphosphate [RHEA:49580]
Other members. Genes: D6T64_03070 (A0A3A5MNB4)

Pathway: molybdopterin biosynthesis (cofactor biosynthesis) in Cryobacterium melibiosiphilum.
